Organism: Catenibacterium mitsuokai DSM 15897, genome GCF_025148785.1 (Erysipelotrichia); 2 of 8 orthologous groups of one pathway present.

- UbiE, Ubiquinone/menaquinone biosynthesis C-methylase UbiE/MenG (COG2226): NQ499_RS01555 (WP_006507106.1, 267 aa), NQ499_RS06585 (WP_006506387.1, 512 aa)
- BirA2, Biotin-protein ligase (COG0340; EC 6.3.4.15): NQ499_RS02030 (WP_006504266.1, 222 aa)
  biotin + L-lysyl-[protein] + ATP = N(6)-biotinyl-L-lysyl-[protein] + AMP + diphosphate + H(+)
Not found in this genome: CypX (COG2124), BioW (COG1424), BioF (COG0156), BioA (COG0161), BioD (COG0132), BioB (COG0502)

Pathway or system: Biotin biosynthesis.
